# Streptomycin biosynthesis - Mycobacterium florentinum
KEGG pathway mfj00521
Organism: Mycobacterium florentinum (Prokaryotes > Bacteria > Actinomycetota > Mycobacterium)
Projected from a reference pathway through KEGG orthologs, so not all of it need apply to this organism.
Class: Metabolism > Biosynthesis of other secondary metabolites

Streptomycin is an aminocyclitol-aminoglycoside antibiotic produced by Streptomyces griseus. Streptomycin consists of aminocyclitol (streptidine), 6-deoxyhexose (streptose), and N-methyl-L-glucosamine moieties, which are formed by independent biosynthetic pathways. All of the moieties are derived from D-glucose. The streptidine moiety is synthesized via myo-inositol, which is then oxidized at C-1 and transaminated to give scyllo-inosamine. After phosphorylation, the compound is transamidinated by arginine. The same procedure is repeated at the C-3 position. The streptose moiety is made from D-glucose via a dTDP-glucose pathway. The exact biosynthetic route for the N-methyl-L-glucosamine moiety is unknown, though the biosynthetic gene cluster have been proposed.

dTDP-L-Rha biosynthesis, Glc-1P => dTDP-L-Rha (module M00793, complete in this genome)
Step 1: D-Glucose 1-phosphate => dTDP-glucose. dTTP + D-Glucose 1-phosphate <=> Diphosphate + dTDP-glucose (R02328, EC 2.7.7.24). Catalysed by glucose-1-phosphate thymidylyltransferase: rmlA (MFLOJ_29590).
Step 2: dTDP-glucose => dTDP-4-oxo-6-deoxy-D-glucose. dTDP-glucose <=> dTDP-4-oxo-6-deoxy-D-glucose + H2O (R06513, EC 4.2.1.46). Catalysed by dTDP-glucose 4,6-dehydratase: rmlB1 (MFLOJ_24960).
Step 3: dTDP-4-oxo-6-deoxy-D-glucose <=> dTDP-4-dehydro-beta-L-rhamnose (R06514, EC 5.1.3.13). Catalysed by dTDP-4-dehydrorhamnose 3,5-epimerase: rmlC (MFLOJ_24970), MFLOJ_46550.
Step 4: dTDP-4-dehydro-beta-L-rhamnose => dTDP-L-rhamnose. dTDP-L-rhamnose + NADP+ <=> dTDP-4-dehydro-beta-L-rhamnose + NADPH + H+ (R02777, EC 1.1.1.133). Catalysed by dTDP-4-dehydrorhamnose reductase: rmlD (MFLOJ_22130).

Further reactions
- D-Glucose 1-phosphate <=> D-Glucose 6-phosphate (R08639, EC 5.4.2.2). Catalysed by phosphoglucomutase: pgm (MFLOJ_18780).
- D-Glucose 6-phosphate <=> 1D-myo-Inositol 3-phosphate (R07324, EC 5.5.1.4). Catalysed by myo-inositol-1-phosphate synthase: MFLOJ_34740.
- 1D-myo-Inositol 3-phosphate => myo-Inositol. 1D-myo-Inositol 3-phosphate + H2O <=> myo-Inositol + Orthophosphate (R01187, EC 3.1.3.25). Catalysed by myo-inositol-1(or 4)-monophosphatase: suhB (MFLOJ_14170), impA (MFLOJ_09930).
- D-Glucose => D-Glucose 6-phosphate. ATP + D-Glucose <=> ADP + D-Glucose 6-phosphate (R00299, EC 2.7.1.2). Catalysed by glucokinase: MFLOJ_26130.

Compounds on the reference map, across all species
D-Glucose; D-Glucose 6-phosphate; D-Glucose 1-phosphate; myo-Inositol; Streptomycin; dTDP-4-dehydro-beta-L-rhamnose; 2,4,6/3,5-Pentahydroxycyclohexanone; dTDP-glucose; Streptidine 6-phosphate; Streptomycin 6-phosphate; 1-Amino-1-deoxy-scyllo-inositol; Dihydrostreptomycin 6-phosphate; 1-Amino-1-deoxy-scyllo-inositol 4-phosphate; 1-Guanidino-1-deoxy-scyllo-inositol 4-phosphate; 1D-1-Guanidino-3-amino-1,3-dideoxy-scyllo-inositol; dTDP-L-rhamnose; dTDP-L-dihydrostreptose; 1D-myo-Inositol 3-phosphate; 1-Guanidino-1-deoxy-scyllo-inositol; 1D-1-Guanidino-1-deoxy-3-dehydro-scyllo-inositol; O-(1->4)-alpha-L-Dihydrostreptosyl-streptidine 6-phosphate; NDP-N-methyl-L-glucosamine; N1-Amidinostreptamine 6-phosphate; dTDP-4-oxo-6-deoxy-D-glucose

Modules complete in this genome
- dTDP-L-Rha biosynthesis, Glc-1P => dTDP-L-Rha (M00793)

Related pathways
- Polyketide sugar unit biosynthesis
